Organism: Solanum melongena
Source: PlantRegMap
Method: promoter scan with the factor's binding motif, no further support

Genes with the motif in their promoter (747):
Sme2.5_00001.1_g00026.1, Sme2.5_00002.1_g00028.1, Sme2.5_00003.1_g00058.1, Sme2.5_00004.1_g00021.1, Sme2.5_00006.1_g00014.1, Sme2.5_00006.1_g00027.1, Sme2.5_00006.1_g00031.1, Sme2.5_00006.1_g00032.1, Sme2.5_00008.1_g00029.1, Sme2.5_00010.1_g00010.1, Sme2.5_00010.1_g00030.1, Sme2.5_00010.1_g00031.1, Sme2.5_00015.1_g00022.1, Sme2.5_00017.1_g00027.1, Sme2.5_00017.1_g00045.1, Sme2.5_00021.1_g00023.1, Sme2.5_00026.1_g00004.1, Sme2.5_00026.1_g00026.1, Sme2.5_00028.1_g00006.1, Sme2.5_00029.1_g00026.1, Sme2.5_00029.1_g00037.1, Sme2.5_00030.1_g00015.1, Sme2.5_00037.1_g00022.1, Sme2.5_00039.1_g00025.1, Sme2.5_00041.1_g00013.1,
Sme2.5_00054.1_g00023.1, Sme2.5_00057.1_g00005.1, Sme2.5_00057.1_g00013.1, Sme2.5_00057.1_g00025.1, Sme2.5_00058.1_g00025.1, Sme2.5_00059.1_g00016.1, Sme2.5_00064.1_g00002.1, Sme2.5_00065.1_g00027.1, Sme2.5_00068.1_g00018.1, Sme2.5_00075.1_g00014.1, Sme2.5_00075.1_g00015.1, Sme2.5_00077.1_g00025.1, Sme2.5_00077.1_g00026.1, Sme2.5_00081.1_g00007.1, Sme2.5_00081.1_g00024.1, Sme2.5_00085.1_g00036.1, Sme2.5_00098.1_g00016.1, Sme2.5_00099.1_g00008.1, Sme2.5_00104.1_g00001.1, Sme2.5_00104.1_g00007.1, Sme2.5_00110.1_g00004.1, Sme2.5_00112.1_g00002.1, Sme2.5_00112.1_g00021.1, Sme2.5_00112.1_g00027.1, Sme2.5_00115.1_g00004.1,
Sme2.5_00115.1_g00023.1, Sme2.5_00120.1_g00003.1, Sme2.5_00123.1_g00001.1, Sme2.5_00123.1_g00005.1, Sme2.5_00123.1_g00013.1, Sme2.5_00125.1_g00018.1, Sme2.5_00127.1_g00018.1, Sme2.5_00142.1_g00007.1, Sme2.5_00144.1_g00005.1, Sme2.5_00146.1_g00005.1, Sme2.5_00162.1_g00001.1, Sme2.5_00175.1_g00018.1, Sme2.5_00183.1_g00009.1, Sme2.5_00183.1_g00012.1, Sme2.5_00186.1_g00015.1, Sme2.5_00188.1_g00009.1, Sme2.5_00190.1_g00009.1, Sme2.5_00192.1_g00015.1, Sme2.5_00215.1_g00004.1, Sme2.5_00222.1_g00026.1, Sme2.5_00233.1_g00009.1, Sme2.5_00234.1_g00006.1, Sme2.5_00236.1_g00003.1, Sme2.5_00243.1_g00012.1, Sme2.5_00250.1_g00006.1,
Sme2.5_00253.1_g00017.1, Sme2.5_00259.1_g00009.1, Sme2.5_00264.1_g00011.1, Sme2.5_00281.1_g00004.1, Sme2.5_00289.1_g00003.1, Sme2.5_00295.1_g00004.1, Sme2.5_00296.1_g00002.1, Sme2.5_00296.1_g00003.1, Sme2.5_00296.1_g00004.1, Sme2.5_00297.1_g00001.1, Sme2.5_00299.1_g00006.1, Sme2.5_00310.1_g00014.1, Sme2.5_00319.1_g00004.1, Sme2.5_00319.1_g00010.1, Sme2.5_00319.1_g00011.1, Sme2.5_00321.1_g00019.1, Sme2.5_00321.1_g00020.1, Sme2.5_00345.1_g00001.1, Sme2.5_00345.1_g00023.1, Sme2.5_00348.1_g00003.1, Sme2.5_00351.1_g00004.1, Sme2.5_00374.1_g00013.1, Sme2.5_00391.1_g00004.1, Sme2.5_00400.1_g00006.1, Sme2.5_00400.1_g00007.1,
Sme2.5_00401.1_g00019.1, Sme2.5_00407.1_g00016.1, Sme2.5_00417.1_g00013.1, Sme2.5_00422.1_g00004.1, Sme2.5_00423.1_g00012.1, Sme2.5_00429.1_g00023.1, Sme2.5_00430.1_g00011.1, Sme2.5_00446.1_g00025.1, Sme2.5_00481.1_g00002.1, Sme2.5_00484.1_g00007.1, Sme2.5_00486.1_g00002.1, Sme2.5_00488.1_g00026.1, Sme2.5_00499.1_g00021.1, Sme2.5_00499.1_g00022.1, Sme2.5_00502.1_g00010.1, Sme2.5_00504.1_g00001.1, Sme2.5_00504.1_g00002.1, Sme2.5_00515.1_g00003.1, Sme2.5_00517.1_g00015.1, Sme2.5_00522.1_g00002.1, Sme2.5_00528.1_g00019.1, Sme2.5_00528.1_g00020.1, Sme2.5_00547.1_g00014.1, Sme2.5_00555.1_g00006.1, Sme2.5_00562.1_g00008.1,
Sme2.5_00564.1_g00006.1, Sme2.5_00580.1_g00003.1, Sme2.5_00581.1_g00004.1, Sme2.5_00581.1_g00006.1, Sme2.5_00589.1_g00012.1, Sme2.5_00598.1_g00005.1, Sme2.5_00605.1_g00002.1, Sme2.5_00621.1_g00010.1, Sme2.5_00623.1_g00015.1, Sme2.5_00625.1_g00002.1, Sme2.5_00626.1_g00002.1, Sme2.5_00626.1_g00003.1, Sme2.5_00653.1_g00013.1, Sme2.5_00653.1_g00019.1, Sme2.5_00658.1_g00006.1, Sme2.5_00673.1_g00012.1, Sme2.5_00675.1_g00005.1, Sme2.5_00697.1_g00003.1, Sme2.5_00703.1_g00008.1, Sme2.5_00704.1_g00008.1, Sme2.5_00713.1_g00001.1, Sme2.5_00720.1_g00003.1, Sme2.5_00747.1_g00016.1, Sme2.5_00748.1_g00010.1, Sme2.5_00748.1_g00015.1,
Sme2.5_00753.1_g00011.1, Sme2.5_00754.1_g00012.1, Sme2.5_00765.1_g00006.1, Sme2.5_00785.1_g00001.1, Sme2.5_00788.1_g00001.1, Sme2.5_00788.1_g00002.1, Sme2.5_00789.1_g00021.1, Sme2.5_00791.1_g00003.1, Sme2.5_00792.1_g00006.1, Sme2.5_00815.1_g00001.1, Sme2.5_00819.1_g00005.1, Sme2.5_00822.1_g00006.1, Sme2.5_00834.1_g00006.1, Sme2.5_00835.1_g00007.1, Sme2.5_00842.1_g00001.1, Sme2.5_00842.1_g00002.1, Sme2.5_00848.1_g00003.1, Sme2.5_00855.1_g00007.1, Sme2.5_00855.1_g00008.1, Sme2.5_00857.1_g00014.1, Sme2.5_00862.1_g00011.1, Sme2.5_00863.1_g00006.1, Sme2.5_00873.1_g00014.1, Sme2.5_00891.1_g00007.1, Sme2.5_00900.1_g00010.1,
Sme2.5_00917.1_g00005.1, Sme2.5_00928.1_g00006.1, Sme2.5_00929.1_g00002.1, Sme2.5_00930.1_g00002.1, Sme2.5_00931.1_g00002.1, Sme2.5_00946.1_g00007.1, Sme2.5_00949.1_g00006.1, Sme2.5_00955.1_g00001.1, Sme2.5_00969.1_g00011.1, Sme2.5_00971.1_g00020.1, Sme2.5_00987.1_g00013.1, Sme2.5_00989.1_g00013.1, Sme2.5_00990.1_g00007.1, Sme2.5_01009.1_g00002.1, Sme2.5_01011.1_g00004.1, Sme2.5_01022.1_g00002.1, Sme2.5_01054.1_g00005.1, Sme2.5_01055.1_g00003.1, Sme2.5_01081.1_g00004.1, Sme2.5_01098.1_g00009.1, Sme2.5_01099.1_g00013.1, Sme2.5_01124.1_g00006.1, Sme2.5_01130.1_g00013.1, Sme2.5_01134.1_g00001.1, Sme2.5_01143.1_g00008.1,
Sme2.5_01150.1_g00008.1, Sme2.5_01155.1_g00005.1, Sme2.5_01158.1_g00020.1, Sme2.5_01170.1_g00013.1, Sme2.5_01175.1_g00010.1, Sme2.5_01198.1_g00006.1, Sme2.5_01208.1_g00002.1, Sme2.5_01216.1_g00007.1, Sme2.5_01216.1_g00020.1, Sme2.5_01218.1_g00004.1, Sme2.5_01222.1_g00008.1, Sme2.5_01232.1_g00006.1, Sme2.5_01233.1_g00002.1, Sme2.5_01233.1_g00013.1, Sme2.5_01238.1_g00002.1, Sme2.5_01265.1_g00008.1, Sme2.5_01272.1_g00008.1, Sme2.5_01272.1_g00009.1, Sme2.5_01284.1_g00008.1, Sme2.5_01295.1_g00016.1, Sme2.5_01301.1_g00002.1, Sme2.5_01338.1_g00007.1, Sme2.5_01343.1_g00008.1, Sme2.5_01370.1_g00001.1, Sme2.5_01376.1_g00006.1,
Sme2.5_01379.1_g00015.1, Sme2.5_01380.1_g00004.1, Sme2.5_01402.1_g00001.1, Sme2.5_01404.1_g00004.1, Sme2.5_01417.1_g00009.1, Sme2.5_01425.1_g00004.1, Sme2.5_01475.1_g00002.1, Sme2.5_01490.1_g00008.1, Sme2.5_01495.1_g00004.1, Sme2.5_01499.1_g00003.1, Sme2.5_01505.1_g00008.1, Sme2.5_01509.1_g00005.1, Sme2.5_01514.1_g00003.1, Sme2.5_01518.1_g00001.1, Sme2.5_01524.1_g00006.1, Sme2.5_01524.1_g00007.1, Sme2.5_01530.1_g00012.1, Sme2.5_01564.1_g00010.1, Sme2.5_01575.1_g00016.1, Sme2.5_01584.1_g00009.1, Sme2.5_01597.1_g00010.1, Sme2.5_01609.1_g00006.1, Sme2.5_01613.1_g00005.1, Sme2.5_01617.1_g00004.1, Sme2.5_01628.1_g00013.1,
Sme2.5_01638.1_g00004.1, Sme2.5_01654.1_g00004.1, Sme2.5_01657.1_g00003.1, Sme2.5_01657.1_g00006.1, Sme2.5_01675.1_g00003.1, Sme2.5_01689.1_g00006.1, Sme2.5_01723.1_g00005.1, Sme2.5_01725.1_g00010.1, Sme2.5_01738.1_g00006.1, Sme2.5_01741.1_g00010.1, Sme2.5_01799.1_g00007.1, Sme2.5_01808.1_g00006.1, Sme2.5_01815.1_g00004.1, Sme2.5_01862.1_g00007.1, Sme2.5_01863.1_g00004.1, Sme2.5_01868.1_g00008.1, Sme2.5_01873.1_g00007.1, Sme2.5_01874.1_g00001.1, Sme2.5_01884.1_g00002.1, Sme2.5_01898.1_g00005.1, Sme2.5_01908.1_g00016.1, Sme2.5_01916.1_g00003.1, Sme2.5_01916.1_g00004.1, Sme2.5_01971.1_g00005.1, Sme2.5_01980.1_g00010.1,
Sme2.5_01984.1_g00002.1, Sme2.5_01984.1_g00017.1, Sme2.5_02030.1_g00007.1, Sme2.5_02033.1_g00004.1, Sme2.5_02057.1_g00004.1, Sme2.5_02060.1_g00004.1, Sme2.5_02079.1_g00010.1, Sme2.5_02081.1_g00013.1, Sme2.5_02098.1_g00001.1, Sme2.5_02101.1_g00001.1, Sme2.5_02117.1_g00004.1, Sme2.5_02122.1_g00011.1, Sme2.5_02123.1_g00012.1, Sme2.5_02124.1_g00001.1, Sme2.5_02131.1_g00006.1, Sme2.5_02138.1_g00007.1, Sme2.5_02140.1_g00001.1, Sme2.5_02156.1_g00005.1, Sme2.5_02187.1_g00006.1, Sme2.5_02192.1_g00011.1, Sme2.5_02219.1_g00008.1, Sme2.5_02232.1_g00005.1, Sme2.5_02267.1_g00009.1, Sme2.5_02276.1_g00005.1, Sme2.5_02285.1_g00001.1,
Sme2.5_02285.1_g00009.1, Sme2.5_02308.1_g00008.1, Sme2.5_02310.1_g00001.1, Sme2.5_02311.1_g00005.1, Sme2.5_02316.1_g00003.1, Sme2.5_02328.1_g00005.1, Sme2.5_02330.1_g00008.1, Sme2.5_02333.1_g00002.1, Sme2.5_02334.1_g00007.1, Sme2.5_02368.1_g00005.1, Sme2.5_02377.1_g00009.1, Sme2.5_02386.1_g00003.1, Sme2.5_02393.1_g00004.1, Sme2.5_02398.1_g00004.1, Sme2.5_02398.1_g00009.1, Sme2.5_02409.1_g00001.1, Sme2.5_02437.1_g00003.1, Sme2.5_02438.1_g00002.1, Sme2.5_02450.1_g00002.1, Sme2.5_02450.1_g00003.1, Sme2.5_02476.1_g00003.1, Sme2.5_02482.1_g00001.1, Sme2.5_02485.1_g00004.1, Sme2.5_02518.1_g00009.1, Sme2.5_02533.1_g00003.1,
Sme2.5_02533.1_g00004.1, Sme2.5_02561.1_g00004.1, Sme2.5_02577.1_g00005.1, Sme2.5_02589.1_g00003.1, Sme2.5_02620.1_g00005.1, Sme2.5_02661.1_g00006.1, Sme2.5_02664.1_g00001.1, Sme2.5_02703.1_g00009.1, Sme2.5_02723.1_g00008.1, Sme2.5_02734.1_g00001.1, Sme2.5_02734.1_g00002.1, Sme2.5_02736.1_g00005.1, Sme2.5_02736.1_g00006.1, Sme2.5_02745.1_g00006.1, Sme2.5_02754.1_g00007.1, Sme2.5_02774.1_g00001.1, Sme2.5_02829.1_g00009.1, Sme2.5_02843.1_g00003.1, Sme2.5_02845.1_g00012.1, Sme2.5_02847.1_g00004.1, Sme2.5_02855.1_g00001.1, Sme2.5_02857.1_g00004.1, Sme2.5_02888.1_g00001.1, Sme2.5_02888.1_g00009.1, Sme2.5_02903.1_g00003.1,
Sme2.5_02907.1_g00006.1, Sme2.5_02926.1_g00003.1, Sme2.5_02948.1_g00009.1, Sme2.5_02985.1_g00005.1, Sme2.5_02986.1_g00008.1, Sme2.5_02995.1_g00001.1, Sme2.5_03016.1_g00007.1, Sme2.5_03022.1_g00002.1, Sme2.5_03088.1_g00001.1, Sme2.5_03123.1_g00004.1, Sme2.5_03140.1_g00007.1, Sme2.5_03147.1_g00002.1, Sme2.5_03176.1_g00002.1, Sme2.5_03213.1_g00009.1, Sme2.5_03224.1_g00006.1, Sme2.5_03316.1_g00001.1, Sme2.5_03329.1_g00006.1, Sme2.5_03362.1_g00003.1, Sme2.5_03362.1_g00004.1, Sme2.5_03381.1_g00003.1, Sme2.5_03438.1_g00002.1, Sme2.5_03460.1_g00004.1, Sme2.5_03497.1_g00007.1, Sme2.5_03505.1_g00002.1, Sme2.5_03557.1_g00001.1,
Sme2.5_03559.1_g00003.1, Sme2.5_03671.1_g00002.1, Sme2.5_03712.1_g00006.1, Sme2.5_03755.1_g00008.1, Sme2.5_03773.1_g00005.1, Sme2.5_03793.1_g00004.1, Sme2.5_03798.1_g00002.1, Sme2.5_03799.1_g00005.1, Sme2.5_03864.1_g00007.1, Sme2.5_03882.1_g00003.1, Sme2.5_03920.1_g00002.1, Sme2.5_03963.1_g00007.1, Sme2.5_04043.1_g00003.1, Sme2.5_04048.1_g00006.1, Sme2.5_04101.1_g00011.1, Sme2.5_04120.1_g00002.1, Sme2.5_04190.1_g00006.1, Sme2.5_04204.1_g00007.1, Sme2.5_04287.1_g00006.1, Sme2.5_04292.1_g00002.1, Sme2.5_04292.1_g00006.1, Sme2.5_04306.1_g00006.1, Sme2.5_04316.1_g00004.1, Sme2.5_04329.1_g00003.1, Sme2.5_04396.1_g00004.1,
Sme2.5_04405.1_g00001.1, Sme2.5_04442.1_g00006.1, Sme2.5_04458.1_g00003.1, Sme2.5_04519.1_g00005.1, Sme2.5_04532.1_g00003.1, Sme2.5_04550.1_g00002.1, Sme2.5_04630.1_g00004.1, Sme2.5_04632.1_g00002.1, Sme2.5_04638.1_g00009.1, Sme2.5_04723.1_g00004.1, Sme2.5_04790.1_g00002.1, Sme2.5_04795.1_g00004.1, Sme2.5_04796.1_g00004.1, Sme2.5_04816.1_g00009.1, Sme2.5_04826.1_g00001.1, Sme2.5_04861.1_g00004.1, Sme2.5_04861.1_g00008.1, Sme2.5_04873.1_g00003.1, Sme2.5_04891.1_g00001.1, Sme2.5_04901.1_g00005.1, Sme2.5_04912.1_g00007.1, Sme2.5_04923.1_g00001.1, Sme2.5_04941.1_g00002.1, Sme2.5_04970.1_g00001.1, Sme2.5_05036.1_g00005.1,
Sme2.5_05052.1_g00002.1, Sme2.5_05058.1_g00003.1, Sme2.5_05083.1_g00004.1, Sme2.5_05095.1_g00002.1, Sme2.5_05098.1_g00004.1, Sme2.5_05159.1_g00004.1, Sme2.5_05210.1_g00002.1, Sme2.5_05257.1_g00006.1, Sme2.5_05284.1_g00008.1, Sme2.5_05293.1_g00001.1, Sme2.5_05293.1_g00002.1, Sme2.5_05308.1_g00002.1, Sme2.5_05323.1_g00001.1, Sme2.5_05372.1_g00005.1, Sme2.5_05376.1_g00002.1, Sme2.5_05379.1_g00004.1, Sme2.5_05409.1_g00001.1, Sme2.5_05444.1_g00005.1, Sme2.5_05447.1_g00001.1, Sme2.5_05481.1_g00002.1, Sme2.5_05483.1_g00003.1, Sme2.5_05627.1_g00002.1, Sme2.5_05656.1_g00004.1, Sme2.5_05676.1_g00002.1, Sme2.5_05722.1_g00005.1,
Sme2.5_05728.1_g00001.1, Sme2.5_05784.1_g00006.1, Sme2.5_05801.1_g00001.1, Sme2.5_05955.1_g00002.1, Sme2.5_05962.1_g00002.1, Sme2.5_05974.1_g00002.1, Sme2.5_06001.1_g00001.1, Sme2.5_06066.1_g00001.1, Sme2.5_06114.1_g00003.1, Sme2.5_06157.1_g00003.1, Sme2.5_06171.1_g00003.1, Sme2.5_06185.1_g00004.1, Sme2.5_06252.1_g00001.1, Sme2.5_06290.1_g00004.1, Sme2.5_06311.1_g00002.1, Sme2.5_06435.1_g00003.1, Sme2.5_06449.1_g00002.1, Sme2.5_06476.1_g00002.1, Sme2.5_06493.1_g00002.1, Sme2.5_06579.1_g00001.1, Sme2.5_06599.1_g00002.1, Sme2.5_06606.1_g00001.1, Sme2.5_06619.1_g00006.1, Sme2.5_06619.1_g00007.1, Sme2.5_06684.1_g00002.1,
Sme2.5_06694.1_g00002.1, Sme2.5_06705.1_g00001.1, Sme2.5_06804.1_g00004.1, Sme2.5_06858.1_g00001.1, Sme2.5_06897.1_g00004.1, Sme2.5_06927.1_g00006.1, Sme2.5_06929.1_g00001.1, Sme2.5_06968.1_g00004.1, Sme2.5_06970.1_g00006.1, Sme2.5_07018.1_g00002.1, Sme2.5_07018.1_g00011.1, Sme2.5_07050.1_g00001.1, Sme2.5_07100.1_g00001.1, Sme2.5_07100.1_g00004.1, Sme2.5_07100.1_g00005.1, Sme2.5_07127.1_g00006.1, Sme2.5_07203.1_g00002.1, Sme2.5_07252.1_g00001.1, Sme2.5_07274.1_g00002.1, Sme2.5_07370.1_g00002.1, Sme2.5_07406.1_g00002.1, Sme2.5_07463.1_g00001.1, Sme2.5_07463.1_g00005.1, Sme2.5_07558.1_g00002.1, Sme2.5_07561.1_g00003.1,
Sme2.5_07568.1_g00002.1, Sme2.5_07580.1_g00001.1, Sme2.5_07580.1_g00002.1, Sme2.5_07581.1_g00001.1, Sme2.5_07684.1_g00004.1, Sme2.5_07712.1_g00002.1, Sme2.5_07802.1_g00001.1, Sme2.5_07813.1_g00003.1, Sme2.5_07926.1_g00002.1, Sme2.5_07926.1_g00003.1, Sme2.5_08011.1_g00002.1, Sme2.5_08014.1_g00002.1, Sme2.5_08058.1_g00006.1, Sme2.5_08075.1_g00001.1, Sme2.5_08108.1_g00004.1, Sme2.5_08153.1_g00004.1, Sme2.5_08155.1_g00004.1, Sme2.5_08243.1_g00003.1, Sme2.5_08253.1_g00003.1, Sme2.5_08263.1_g00001.1, Sme2.5_08264.1_g00001.1, Sme2.5_08308.1_g00001.1, Sme2.5_08413.1_g00002.1, Sme2.5_08428.1_g00003.1, Sme2.5_08431.1_g00002.1,
Sme2.5_08511.1_g00004.1, Sme2.5_08554.1_g00001.1, Sme2.5_08713.1_g00001.1, Sme2.5_08713.1_g00006.1, Sme2.5_08746.1_g00001.1, Sme2.5_08796.1_g00001.1, Sme2.5_08796.1_g00002.1, Sme2.5_08824.1_g00002.1, Sme2.5_08831.1_g00002.1, Sme2.5_08885.1_g00001.1, Sme2.5_08894.1_g00004.1, Sme2.5_08952.1_g00003.1, Sme2.5_09010.1_g00001.1, Sme2.5_09020.1_g00003.1, Sme2.5_09027.1_g00001.1, Sme2.5_09059.1_g00001.1, Sme2.5_09148.1_g00002.1, Sme2.5_09305.1_g00003.1, Sme2.5_09358.1_g00003.1, Sme2.5_09497.1_g00003.1, Sme2.5_09509.1_g00004.1, Sme2.5_09516.1_g00003.1, Sme2.5_09527.1_g00003.1, Sme2.5_09561.1_g00002.1, Sme2.5_09572.1_g00001.1,
Sme2.5_09630.1_g00001.1, Sme2.5_09630.1_g00002.1, Sme2.5_09644.1_g00002.1, Sme2.5_09662.1_g00008.1, Sme2.5_09671.1_g00001.1, Sme2.5_09694.1_g00001.1, Sme2.5_09709.1_g00002.1, Sme2.5_09773.1_g00003.1, Sme2.5_09774.1_g00002.1, Sme2.5_09788.1_g00005.1, Sme2.5_09815.1_g00001.1, Sme2.5_09820.1_g00002.1, Sme2.5_09833.1_g00002.1, Sme2.5_09898.1_g00002.1, Sme2.5_09942.1_g00001.1, Sme2.5_10127.1_g00001.1, Sme2.5_10140.1_g00003.1, Sme2.5_10145.1_g00005.1, Sme2.5_10216.1_g00001.1, Sme2.5_10268.1_g00001.1, Sme2.5_10299.1_g00005.1, Sme2.5_10386.1_g00004.1, Sme2.5_10393.1_g00003.1, Sme2.5_10393.1_g00004.1, Sme2.5_10402.1_g00007.1,
Sme2.5_10425.1_g00002.1, Sme2.5_10512.1_g00002.1, Sme2.5_10541.1_g00002.1, Sme2.5_10639.1_g00004.1, Sme2.5_10712.1_g00004.1, Sme2.5_10959.1_g00002.1, Sme2.5_10964.1_g00001.1, Sme2.5_11068.1_g00001.1, Sme2.5_11087.1_g00004.1, Sme2.5_11179.1_g00003.1, Sme2.5_11220.1_g00002.1, Sme2.5_11371.1_g00003.1, Sme2.5_11376.1_g00003.1, Sme2.5_11490.1_g00001.1, Sme2.5_11491.1_g00001.1, Sme2.5_11519.1_g00002.1, Sme2.5_11600.1_g00001.1, Sme2.5_11600.1_g00002.1, Sme2.5_11610.1_g00001.1, Sme2.5_11620.1_g00002.1, Sme2.5_11845.1_g00003.1, Sme2.5_11881.1_g00001.1, Sme2.5_11927.1_g00002.1, Sme2.5_11932.1_g00003.1, Sme2.5_11932.1_g00004.1,
Sme2.5_11967.1_g00001.1, Sme2.5_11981.1_g00001.1, Sme2.5_12086.1_g00001.1, Sme2.5_12156.1_g00001.1, Sme2.5_12156.1_g00002.1, Sme2.5_12261.1_g00003.1, Sme2.5_12297.1_g00001.1, Sme2.5_12397.1_g00001.1, Sme2.5_12519.1_g00003.1, Sme2.5_12551.1_g00002.1, Sme2.5_12635.1_g00002.1, Sme2.5_12668.1_g00001.1, Sme2.5_12669.1_g00001.1, Sme2.5_12669.1_g00002.1, Sme2.5_12683.1_g00001.1, Sme2.5_12699.1_g00004.1, Sme2.5_12843.1_g00003.1, Sme2.5_12877.1_g00001.1, Sme2.5_12894.1_g00001.1, Sme2.5_12974.1_g00001.1, Sme2.5_13144.1_g00001.1, Sme2.5_13314.1_g00001.1, Sme2.5_13361.1_g00001.1, Sme2.5_13421.1_g00001.1, Sme2.5_13549.1_g00002.1,
Sme2.5_13610.1_g00002.1, Sme2.5_13638.1_g00001.1, Sme2.5_13644.1_g00001.1, Sme2.5_13790.1_g00003.1, Sme2.5_13946.1_g00002.1, Sme2.5_14017.1_g00001.1, Sme2.5_14032.1_g00001.1, Sme2.5_14501.1_g00002.1, Sme2.5_14507.1_g00002.1, Sme2.5_14517.1_g00001.1, Sme2.5_14572.1_g00001.1, Sme2.5_14646.1_g00001.1, Sme2.5_14803.1_g00001.1, Sme2.5_14919.1_g00002.1, Sme2.5_14935.1_g00002.1, Sme2.5_14961.1_g00002.1, Sme2.5_15141.1_g00001.1, Sme2.5_15184.1_g00003.1, Sme2.5_15278.1_g00002.1, Sme2.5_15647.1_g00001.1, Sme2.5_15755.1_g00001.1, Sme2.5_15786.1_g00001.1, Sme2.5_15820.1_g00001.1, Sme2.5_15882.1_g00001.1, Sme2.5_15918.1_g00001.1,
Sme2.5_16010.1_g00001.1, Sme2.5_16073.1_g00001.1, Sme2.5_16124.1_g00001.1, Sme2.5_16466.1_g00001.1, Sme2.5_16581.1_g00001.1, Sme2.5_16581.1_g00002.1, Sme2.5_16908.1_g00001.1, Sme2.5_17065.1_g00001.1, Sme2.5_17139.1_g00001.1, Sme2.5_17228.1_g00001.1, Sme2.5_17233.1_g00001.1, Sme2.5_17350.1_g00001.1, Sme2.5_17549.1_g00001.1, Sme2.5_17612.1_g00001.1, Sme2.5_18138.1_g00001.1, Sme2.5_18392.1_g00002.1, Sme2.5_18561.1_g00001.1, Sme2.5_18847.1_g00002.1, Sme2.5_18878.1_g00002.1, Sme2.5_18902.1_g00001.1, Sme2.5_18979.1_g00001.1, Sme2.5_19172.1_g00001.1, Sme2.5_19335.1_g00002.1, Sme2.5_19351.1_g00001.1, Sme2.5_19356.1_g00001.1,
Sme2.5_19386.1_g00001.1, Sme2.5_19434.1_g00002.1, Sme2.5_20165.1_g00002.1, Sme2.5_20623.1_g00001.1, Sme2.5_20668.1_g00001.1, Sme2.5_21000.1_g00001.1, Sme2.5_21042.1_g00002.1, Sme2.5_21048.1_g00001.1, Sme2.5_21175.1_g00001.1, Sme2.5_21554.1_g00001.1, Sme2.5_21606.1_g00001.1, Sme2.5_21629.1_g00001.1, Sme2.5_21734.1_g00001.1, Sme2.5_22054.1_g00004.1, Sme2.5_22075.1_g00001.1, Sme2.5_22153.1_g00001.1, Sme2.5_22267.1_g00001.1, Sme2.5_22412.1_g00001.1, Sme2.5_22496.1_g00001.1, Sme2.5_22514.1_g00001.1, Sme2.5_22691.1_g00003.1, Sme2.5_23008.1_g00001.1, Sme2.5_23056.1_g00001.1, Sme2.5_23060.1_g00001.1, Sme2.5_23093.1_g00001.1,
Sme2.5_23101.1_g00001.1, Sme2.5_23211.1_g00001.1, Sme2.5_23301.1_g00001.1, Sme2.5_23420.1_g00001.1, Sme2.5_23723.1_g00001.1, Sme2.5_23923.1_g00001.1, Sme2.5_24073.1_g00001.1, Sme2.5_24206.1_g00001.1, Sme2.5_24370.1_g00001.1, Sme2.5_24379.1_g00001.1, Sme2.5_24737.1_g00001.1, Sme2.5_24834.1_g00001.1, Sme2.5_24847.1_g00002.1, Sme2.5_25169.1_g00002.1, Sme2.5_25268.1_g00001.1, Sme2.5_25337.1_g00001.1, Sme2.5_25375.1_g00001.1, Sme2.5_25873.1_g00001.1, Sme2.5_25878.1_g00001.1, Sme2.5_26869.1_g00001.1, Sme2.5_26878.1_g00001.1, Sme2.5_26934.1_g00001.1, Sme2.5_28045.1_g00001.1, Sme2.5_28213.1_g00001.1, Sme2.5_28574.1_g00001.1,
Sme2.5_28695.1_g00001.1, Sme2.5_29141.1_g00001.1, Sme2.5_29617.1_g00001.1, Sme2.5_29867.1_g00001.1, Sme2.5_29936.1_g00001.1, Sme2.5_29970.1_g00001.1, Sme2.5_30111.1_g00001.1, Sme2.5_30257.1_g00001.1, Sme2.5_30403.1_g00001.1, Sme2.5_30564.1_g00001.1, Sme2.5_30592.1_g00001.1, Sme2.5_30625.1_g00001.1, Sme2.5_30726.1_g00001.1, Sme2.5_30905.1_g00001.1, Sme2.5_30919.1_g00001.1, Sme2.5_31346.1_g00001.1, Sme2.5_31389.1_g00001.1, Sme2.5_32012.1_g00001.1, Sme2.5_32954.1_g00001.1, Sme2.5_33147.1_g00001.1, Sme2.5_33418.1_g00001.1, Sme2.5_33671.1_g00001.1

Regulon: Sme2.5_00009.1_g00032.1 targets
